A KEGG organism pathway
Organism: Methylobacterium brachiatum (Prokaryotes > Bacteria > Alphaproteobacteria > Methylobacterium)
Derived from the reference map by orthology, which does not show that the pathway is active here.
Only part of this genome's gene assignments is listed here.

Reactions
* UDP-2,3-bis(3-hydroxytetradecanoyl)glucosamine + Lipid X => Lipid A disaccharide. UDP-2,3-bis(3-hydroxytetradecanoyl)glucosamine + Lipid X <=> UDP + Lipid A disaccharide (R04606, EC 2.4.1.182). Catalysed by lipid-A-disaccharide synthase: lpxB (EBB05_27360).

This pathway is Lipopolysaccharide biosynthesis - Methylobacterium brachiatum.
KEGG pathway mbrc00540
Class: Metabolism > Glycan biosynthesis and metabolism

Lipopolysaccharide (LPS) is the major component of the outer membrane of Gram-negative bacteria consisting of three domains: a hydrophobic anchor called lipid A, a non-repeating core oligosaccharide (OS) and a repetitive glycan polymer called O-antigen or O-polysaccharide (O-PS). The enzymes for the biosynthesis of lipid A are well conserved among Gram-negative bacterial species. The core OS connecting lipid A with O-antigen is divided into inner and outer parts. Five core types, K-12 and R1-R4, are identified in Escherichia coli, with the common inner part composed of Kdo (ketodeoxyoctulosonic acid) and Hep (heptose) residues and the outer part made of various sugar residues. O-antigen is the most variable part used for serotyping of pathogenic Escherichia coli, where about 170 types are known. All three domains are involved in toxicity, pathogenicity, antimicrobial resistance and other activities.
